# Terpenoid backbone biosynthesis - Aminithiophilus ramosus
KEGG pathway aram00900
Organism: Aminithiophilus ramosus (Prokaryotes > Bacteria > Synergistota > Aminithiophilus)
Derived from the reference map by orthology, which does not show that the pathway is active here.
Class: Metabolism > Metabolism of terpenoids and polyketides

C5 isoprenoid biosynthesis, non-mevalonate pathway (module M00096, partly present)
Step 1: D-Glyceraldehyde 3-phosphate + Pyruvate <=> 1-Deoxy-D-xylulose 5-phosphate. Pyruvate + D-Glyceraldehyde 3-phosphate <=> 1-Deoxy-D-xylulose 5-phosphate + CO2 (R05636, EC 2.2.1.7). Catalysed by 1-deoxy-D-xylulose-5-phosphate synthase: KAR29_06850.
Step 2: 1-Deoxy-D-xylulose 5-phosphate => 2-C-Methyl-D-erythritol 4-phosphate. 2-C-Methyl-D-erythritol 4-phosphate + NADP+ <=> 1-Deoxy-D-xylulose 5-phosphate + NADPH + H+ (R05688, EC 1.1.1.267). Catalysed by 1-deoxy-D-xylulose-5-phosphate reductoisomerase: KAR29_06980.
Step 3: 2-C-Methyl-D-erythritol 4-phosphate => 4-(Cytidine 5'-diphospho)-2-C-methyl-D-erythritol. 2-C-Methyl-D-erythritol 4-phosphate + CTP <=> 4-(Cytidine 5'-diphospho)-2-C-methyl-D-erythritol + Diphosphate (R05633, EC 2.7.7.60). Catalysed by 2-C-methyl-D-erythritol 4-phosphate cytidylyltransferase / 2-C-methyl-D-erythritol 2,4-cyclodiphosphate synthase: ispF (KAR29_07275).
Step 4: 4-(Cytidine 5'-diphospho)-2-C-methyl-D-erythritol => 2-Phospho-4-(cytidine 5'-diphospho)-2-C-methyl-D-erythritol. 4-(Cytidine 5'-diphospho)-2-C-methyl-D-erythritol + ATP <=> 2-Phospho-4-(cytidine 5'-diphospho)-2-C-methyl-D-erythritol + ADP (R05634, EC 2.7.1.148). Catalysed by 4-diphosphocytidyl-2-C-methyl-D-erythritol kinase: KAR29_03285.
Step 5: 2-Phospho-4-(cytidine 5'-diphospho)-2-C-methyl-D-erythritol => 2-C-Methyl-D-erythritol 2,4-cyclodiphosphate. 2-Phospho-4-(cytidine 5'-diphospho)-2-C-methyl-D-erythritol <=> 2-C-Methyl-D-erythritol 2,4-cyclodiphosphate + CMP (R05637, EC 4.6.1.12). Catalysed by 2-C-methyl-D-erythritol 4-phosphate cytidylyltransferase / 2-C-methyl-D-erythritol 2,4-cyclodiphosphate synthase: ispF.
Step 6: 2-C-Methyl-D-erythritol 2,4-cyclodiphosphate => 1-Hydroxy-2-methyl-2-butenyl 4-diphosphate. 2-C-Methyl-D-erythritol 2,4-cyclodiphosphate + 2 Reduced ferredoxin <=> 1-Hydroxy-2-methyl-2-butenyl 4-diphosphate + H2O + 2 Oxidized ferredoxin (R08689, EC 1.17.7.1). Catalysed by (E)-4-hydroxy-3-methylbut-2-enyl-diphosphate synthase: ispG (KAR29_06970). Alternatively: 1-Hydroxy-2-methyl-2-butenyl 4-diphosphate + H2O + Oxidized flavodoxin <=> 2-C-Methyl-D-erythritol 2,4-cyclodiphosphate + Reduced flavodoxin (R10859, EC 1.17.7.3). Catalysed by (E)-4-hydroxy-3-methylbut-2-enyl-diphosphate synthase: ispG.
Step 7: 1-Hydroxy-2-methyl-2-butenyl 4-diphosphate => Isopentenyl diphosphate. 1-Hydroxy-2-methyl-2-butenyl 4-diphosphate + 2 Reduced ferredoxin + 2 H+ <=> Isopentenyl diphosphate + 2 Oxidized ferredoxin + H2O (R05884, EC 1.17.7.4). Catalysed by 4-hydroxy-3-methylbut-2-en-1-yl diphosphate reductase: ispH (KAR29_07465).
Step 8: Isopentenyl diphosphate <=> Dimethylallyl diphosphate. Reaction R01123. No gene is listed for this step.

C10-C20 isoprenoid biosynthesis, bacteria (module M00364, partly present)
Step 1: Dimethylallyl diphosphate + Isopentenyl diphosphate => Geranyl diphosphate. Dimethylallyl diphosphate + Isopentenyl diphosphate <=> Diphosphate + Geranyl diphosphate (R01658, EC 2.5.1.1). Catalysed by geranylgeranyl diphosphate synthase, type II: KAR29_06855.
Step 2: Geranyl diphosphate + Isopentenyl diphosphate => trans,trans-Farnesyl diphosphate. Geranyl diphosphate + Isopentenyl diphosphate <=> Diphosphate + trans,trans-Farnesyl diphosphate (R02003, EC 2.5.1.10). Catalysed by geranylgeranyl diphosphate synthase, type II: KAR29_06855.
Step 3: trans,trans-Farnesyl diphosphate + Isopentenyl diphosphate => Geranylgeranyl diphosphate. trans,trans-Farnesyl diphosphate + Isopentenyl diphosphate <=> Diphosphate + Geranylgeranyl diphosphate (R02061, EC 2.5.1.29). Catalysed by geranylgeranyl diphosphate synthase, type II: KAR29_06855.

Further reactions
Acetyl-CoA <=> Acetoacetyl-CoA. 2 Acetyl-CoA <=> CoA + Acetoacetyl-CoA (R00238, EC 2.3.1.9). Catalysed by acetyl-CoA C-acetyltransferase: KAR29_08460.
1-Hydroxy-2-methyl-2-butenyl 4-diphosphate => Dimethylallyl diphosphate. Dimethylallyl diphosphate + 2 Oxidized ferredoxin + H2O <=> 1-Hydroxy-2-methyl-2-butenyl 4-diphosphate + 2 Reduced ferredoxin + 2 H+ (R08210, EC 1.17.7.4). Catalysed by 4-hydroxy-3-methylbut-2-en-1-yl diphosphate reductase: ispH.
trans,trans-Farnesyl diphosphate => di-trans,poly-cis-Undecaprenyl diphosphate. trans,trans-Farnesyl diphosphate + 8 Isopentenyl diphosphate <=> di-trans,poly-cis-Undecaprenyl diphosphate + 8 Diphosphate (R06447, EC 2.5.1.31). Catalysed by undecaprenyl diphosphate synthase: uppS (KAR29_06990).
